Arginine and proline metabolism in Melioribacter roseus P3M 2
Subsystem of EMBL GEMs Melioribacter roseus P3M 2, a genome-scale metabolic model of Melioribacter roseus P3M 2. It holds 31 reactions and 28 genes.
The model file names no subsystems; reactions are grouped by the subsystem or pathway that their identifiers have in BiGG, VMH, KEGG or MetaCyc, so a group may be only a fragment of its pathway.

1. Acetylornithine deacetylase, EC 3.5.1.16
   N2-Acetyl-L-ornithine + H2O -> Acetate + Ornithine  (cytosol)

2. Ornithine carbamoyltransferase, EC 2.1.3.3
   Carbamoyl phosphate + Ornithine <-> L-Citrulline + H+ + Phosphate  (cytosol)
   Genes: WP_014854831.1

3. Argininosuccinate synthase, EC 6.3.4.5
   L-Aspartate + ATP + L-Citrulline -> AMP + N(omega)-(L-Arginino)succinate + H+ + Diphosphate  (cytosol)
   Genes: WP_014855594.1

4. Argininosuccinate lyase, EC 4.3.2.1
   N(omega)-(L-Arginino)succinate <-> L-Arginine + Fumarate  (cytosol)
   Genes: WP_014855593.1

5. Arginine decarboxylase, EC 4.1.1.19
   L-Arginine + H+ -> Agmatine + CO2  (cytosol)
   Genes: WP_014857249.1

6. Agmatinase, EC 3.5.3.11
   Agmatine + H2O -> Putrescine + Urea  (cytosol)
   Genes: WP_081489530.1

7. Putrescine Transaminase, EC 2.6.1.82
   2-Oxoglutarate + Putrescine -> 4-Aminobutanal + L-Glutamate  (cytosol)
   Genes: WP_081489477.1

8. Aminobutyraldehyde dehydrogenase, EC 1.2.1.3
   4-Aminobutanal + H2O + NAD+ -> 4-Aminobutanoate + 2 H+ + NADH  (cytosol)

9. 4-aminobutyrate transaminase, EC 2.6.1.19
   4-Aminobutanoate + 2-Oxoglutarate -> L-Glutamate + Succinic semialdehyde  (cytosol)
   Genes: WP_014857415.1 or WP_081489477.1

10. N-acetylglutamate synthase, EC 2.3.1.1
   Acetyl-CoA + L-Glutamate -> N-Acetyl-L-glutamate + CoA + H+  (cytosol)
   Genes: WP_014855597.1

11. Acetylglutamate kinase, EC 2.7.2.8
   N-Acetyl-L-glutamate + ATP -> N-Acetyl-L-glutamyl 5-phosphate + ADP  (cytosol)
   Genes: WP_014854843.1 or WP_014855596.1

12. N-acetyl-g-glutamyl-phosphate reductase, EC 1.2.1.38
   N-Acetyl-L-glutamate 5-semialdehyde + NADP+ + Phosphate <-> N-Acetyl-L-glutamyl 5-phosphate + H+ + NADPH  (cytosol)
   Genes: WP_014854845.1 or WP_014855598.1

13. Acetylornithine transaminase, EC 2.6.1.11
   N2-Acetyl-L-ornithine + 2-Oxoglutarate <-> N-Acetyl-L-glutamate 5-semialdehyde + L-Glutamate  (cytosol)
   Genes: WP_014854842.1 or WP_081489477.1

14. Glutamate 5-kinase, EC 2.7.2.11
   ATP + L-Glutamate -> ADP + L-Glutamate 5-phosphate  (cytosol)
   Genes: WP_014855954.1

15. Glutamate-5-semialdehyde dehydrogenase, EC 1.2.1.41
   L-Glutamate 5-phosphate + H+ + NADPH -> L-Glutamate 5-semialdehyde + NADP+ + Phosphate  (cytosol)
   Genes: WP_014855953.1

16. L-glutamate 5-semialdehyde dehydratase (spontaneous)
   L-Glutamate 5-semialdehyde -> 1-Pyrroline-5-carboxylate + H+ + H2O  (cytosol)
   Genes: none (spontaneous)

17. 1-pyrroline-5-carboxylate dehydrogenase, EC 1.5.1.12
   1-Pyrroline-5-carboxylate + 2 H2O + NAD+ -> L-Glutamate + H+ + NADH  (cytosol)
   Genes: WP_014855879.1

18. 2-keto-4-methylthiobutyrate transamination, EC 2.6.1.5, 2.6.1.57
   L-Glutamate + 2-keto-4-methylthiobutyrate -> 2-Oxoglutarate + L-Methionine  (cytosol)

19. Ornithine transaminase, EC 2.6.1.13
   2-Oxoglutarate + Ornithine -> L-Glutamate + L-Glutamate 5-semialdehyde  (cytosol)
   Genes: WP_014854842.1 or WP_014856328.1 or WP_081489477.1

20. Pyrroline-5-carboxylate reductase, EC 1.5.1.2
   1-Pyrroline-5-carboxylate + 2 H+ + NADPH -> NADP+ + L-Proline  (cytosol)
   Genes: WP_014854912.1

21. Proline dehydrogenase, EC 1.5.99.8
   FAD + L-Proline -> 1-Pyrroline-5-carboxylate + FADH2 + H+  (cytosol)
   Genes: WP_014854742.1

22. Succinate-semialdehyde dehydrogenase (NAD), EC 1.2.1.24
   H2O + NAD+ + Succinic semialdehyde -> 2 H+ + NADH + Succinate  (cytosol)
   Genes: WP_014855412.1

23. Succinate-semialdehyde dehydrogenase (NADP), EC 1.2.1.79
   H2O + NADP+ + Succinic semialdehyde -> 2 H+ + NADPH + Succinate  (cytosol)
   Genes: WP_014855412.1

24. Spermidine synthase, EC 2.5.1.16
   S-Adenosylmethioninamine + Putrescine -> 5-Methylthioadenosine + H+ + Spermidine  (cytosol)
   Genes: WP_014856337.1

25. 5  methylthioadenosine phosphorylase, EC 2.4.2.28
   5-Methylthioadenosine + Phosphate -> Adenine + 5-Methylthio-5-deoxy-D-ribose 1-phosphate  (cytosol)

26. 5-methylthioribose-1-phosphate isomerase, EC 5.3.1.23
   5-Methylthio-5-deoxy-D-ribose 1-phosphate <-> 5-Methylthio-5-deoxy-D-ribulose 1-phosphate  (cytosol)
   Genes: WP_014857261.1 or WP_014857431.1

27. 5-Methylthio-5-deoxy-D-ribulose 1-phosphate dehydratase, EC 4.2.1.109
   5-Methylthio-5-deoxy-D-ribulose 1-phosphate -> H2O + 2,3-diketo-5-methylthio-1-phosphopentane  (cytosol)

28. 2,3-diketo-5-methylthio-1-phosphopentane degradation reaction
   3 H2O + 2 NAD+ + 2,3-diketo-5-methylthio-1-phosphopentane -> Formate + 4 H+ + 2 NADH + Phosphate + 2-keto-4-methylthiobutyrate  (cytosol)

29. Adenosylmethionine decarboxylase, EC 4.1.1.50
   S-Adenosyl-L-methionine + H+ -> S-Adenosylmethioninamine + CO2  (cytosol)
   Genes: WP_014856337.1

30. Aminopeptidase (pro-gly)
   H2O + L-Prolinylglycine -> Glycine + L-Proline  (cytosol)
   Genes: WP_014856890.1 or WP_081489501.1

31. Carbamoyl-phosphate synthase (glutamine-hydrolysing), EC 6.3.5.5
   2 ATP + L-Glutamine + H2O + Bicarbonate -> 2 ADP + Carbamoyl phosphate + L-Glutamate + 2 H+ + Phosphate  (cytosol)
   Genes: WP_014856008.1 or WP_014857059.1 or (WP_014856008.1 and WP_014856009.1)

Genes: WP_014857415.1, WP_081489477.1, WP_014854843.1, WP_014855596.1, WP_014855597.1, WP_014854842.1, WP_014856337.1, WP_081489530.1, WP_014854845.1, WP_014855598.1, WP_014856890.1, WP_081489501.1, WP_014857249.1, WP_014855593.1, WP_014855594.1, WP_014856008.1, WP_014857059.1, WP_014856009.1, WP_014855953.1, WP_014855954.1, WP_014857261.1, WP_014857431.1, WP_014854831.1, WP_014856328.1, WP_014855879.1, WP_014854912.1, WP_014854742.1, WP_014855412.1